Photosynthesis > photophosphorylation > photosystem II > assembly > HCF244-OHP assembly factor complex > component OHP2
Chenopodium quinoa, MapMan bin assignment (PLAZA 5.0)

Identifier: 1.1.1.3.7.3
Parent bin: Photosynthesis > photophosphorylation > photosystem II > assembly > HCF244-OHP assembly factor complex

Genes assigned to this bin (2):
- AUR62034898
- AUR62026639
